A KEGG organism pathway
Organism: Staphylococcus warneri (Prokaryotes > Bacteria > Bacilli > Staphylococcus)
Projected from a reference pathway through KEGG orthologs, so not all of it need apply to this organism.

Reaction sequence 1
(1) Acetyl-CoA <=> Acetyl phosphate. Acetyl-CoA + Orthophosphate <=> CoA + Acetyl phosphate (R00230, EC 2.3.1.8). Catalysed by phosphate acetyltransferase: eutD (A284_10365).
(2) Acetyl phosphate <=> Acetate. ATP + Acetate <=> ADP + Acetyl phosphate (R00315, EC 2.7.2.1). Catalysed by acetate kinase: A284_05240.

Further reactions
* L-Glutamate => 2-Oxoglutarate. L-Glutamate + NAD+ + H2O <=> 2-Oxoglutarate + Ammonia + NADH + H+ (R00243, EC 1.4.1.2). Catalysed by glutamate dehydrogenase: A284_08935.
* Taurine => 5-L-Glutamyl-taurine. (5-L-Glutamyl)-peptide + Taurine <=> Peptide + 5-L-Glutamyl-taurine (R01687, EC 2.3.2.2). Catalysed by gamma-glutamyltranspeptidase / glutathione hydrolase: A284_01830.
* L-Alanine <=> Pyruvate. L-Alanine + NAD+ + H2O <=> Pyruvate + Ammonia + NADH + H+ (R00396, EC 1.4.1.1). Catalysed by alanine dehydrogenase: A284_05250.

Name of this pathway: Taurine and hypotaurine metabolism - Staphylococcus warneri
KEGG pathway swa00430
Class: Metabolism > Metabolism of other amino acids

Modules complete in this genome
* Phosphate acetyltransferase-acetate kinase pathway, acetyl-CoA => acetate (M00579)
